Polypeptide chain elongation in Geotalea uraniireducens Rf4

Class: Protein biosynthesis. Proteins placed by automatic annotation (unreviewed entries).

Other members. Genes: efp (Gura_2147, A5G3G7), efp (Gura_0341, A5GCY3)
